# Metabolism of xenobiotics by cytochrome P450 - Mizuhopecten yessoensis (Yesso scallop)
KEGG pathway myi00980
Organism: Mizuhopecten yessoensis (Yesso scallop) (Eukaryotes > Animals > other Protostomes > Mollusks)
Genes are placed on KEGG's reference pathway by orthology. The organism may not use every step.
Class: Metabolism > Xenobiotics biodegradation and metabolism

Reactions:
- (1R,2S)-Naphthalene 1,2-oxide => (1R)-Hydroxy-(2R)-glutathionyl-1,2-dihydronaphthalene. (1R,2S)-Naphthalene 1,2-oxide + Glutathione <=> (1R)-Hydroxy-(2R)-glutathionyl-1,2-dihydronaphthalene (R07002, EC 2.5.1.18). Catalysed by glutathione S-transferase: 110460705, 110464160, 110461360, 110451393, 110452473, 110453794, 110465685, 110460129, 110461157, 110449441, 110457434, 110466835, 110453625, 110463332, 110447194, 110445558, 110445559, 110445896; prostaglandin-H2 D-isomerase / glutathione transferase: 110452991, 110440743, 110455047, 110466265, 110466267, 110466268, 110466278, 110466280, 110466284, 110455126, 110454932, 110463325, 110463331; glutathione S-transferase kappa 1: 110440526; glutathione S-transferase P: 110458275.
- 1,2-Dihydronaphthalene-1,2-diol => Naphthalene-1,2-diol. 1,2-Dihydronaphthalene-1,2-diol + NADP+ <=> Naphthalene-1,2-diol + NADPH + H+ (R07015, EC 1.3.1.20). Catalysed by dihydrodiol dehydrogenase / D-xylose 1-dehydrogenase (NADP): 110455909.
- (1S,2R)-Naphthalene 1,2-oxide => (1R)-Glutathionyl-(2R)-hydroxy-1,2-dihydronaphthalene. (1S,2R)-Naphthalene 1,2-oxide + Glutathione <=> (1R)-Glutathionyl-(2R)-hydroxy-1,2-dihydronaphthalene (R07003, EC 2.5.1.18). Catalysed by glutathione S-transferase: 110460705, 110464160, 110461360, 110451393, 110452473, 110453794, 110465685, 110460129, 110461157, 110449441, 110457434, 110466835, 110453625, 110463332, 110447194, 110445558, 110445559, 110445896; prostaglandin-H2 D-isomerase / glutathione transferase: 110452991, 110440743, 110455047, 110466265, 110466267, 110466268, 110466278, 110466280, 110466284, 110455126, 110454932, 110463325, 110463331; glutathione S-transferase kappa 1: 110440526; glutathione S-transferase P: 110458275.
- (1S,2R)-Naphthalene 1,2-oxide => (1S)-Hydroxy-(2S)-glutathionyl-1,2-dihydronaphthalene. (1S,2R)-Naphthalene 1,2-oxide + Glutathione <=> (1S)-Hydroxy-(2S)-glutathionyl-1,2-dihydronaphthalene (R07004, EC 2.5.1.18). Catalysed by glutathione S-transferase: 110460705, 110464160, 110461360, 110451393, 110452473, 110453794, 110465685, 110460129, 110461157, 110449441, 110457434, 110466835, 110453625, 110463332, 110447194, 110445558, 110445559, 110445896; prostaglandin-H2 D-isomerase / glutathione transferase: 110452991, 110440743, 110455047, 110466265, 110466267, 110466268, 110466278, 110466280, 110466284, 110455126, 110454932, 110463325, 110463331; glutathione S-transferase kappa 1: 110440526; glutathione S-transferase P: 110458275.
- 1-Nitronaphthalene-7,8-oxide => 1-Nitro-7-hydroxy-8-glutathionyl-7,8-dihydronaphthalene. 1-Nitronaphthalene-7,8-oxide + Glutathione <=> 1-Nitro-7-hydroxy-8-glutathionyl-7,8-dihydronaphthalene (R07023, EC 2.5.1.18). Catalysed by glutathione S-transferase: 110460705, 110464160, 110461360, 110451393, 110452473, 110453794, 110465685, 110460129, 110461157, 110449441, 110457434, 110466835, 110453625, 110463332, 110447194, 110445558, 110445559, 110445896; prostaglandin-H2 D-isomerase / glutathione transferase: 110452991, 110440743, 110455047, 110466265, 110466267, 110466268, 110466278, 110466280, 110466284, 110455126, 110454932, 110463325, 110463331; glutathione S-transferase kappa 1: 110440526; glutathione S-transferase P: 110458275.
- 1-Nitronaphthalene-7,8-oxide => 1-Nitro-7-glutathionyl-8-hydroxy-7,8-dihydronaphthalene. 1-Nitronaphthalene-7,8-oxide + Glutathione <=> 1-Nitro-7-glutathionyl-8-hydroxy-7,8-dihydronaphthalene (R07024, EC 2.5.1.18). Catalysed by glutathione S-transferase: 110460705, 110464160, 110461360, 110451393, 110452473, 110453794, 110465685, 110460129, 110461157, 110449441, 110457434, 110466835, 110453625, 110463332, 110447194, 110445558, 110445559, 110445896; prostaglandin-H2 D-isomerase / glutathione transferase: 110452991, 110440743, 110455047, 110466265, 110466267, 110466268, 110466278, 110466280, 110466284, 110455126, 110454932, 110463325, 110463331; glutathione S-transferase kappa 1: 110440526; glutathione S-transferase P: 110458275.
- 1-Nitronaphthalene-5,6-oxide => 1-Nitro-5-hydroxy-6-glutathionyl-5,6-dihydronaphthalene. 1-Nitronaphthalene-5,6-oxide + Glutathione <=> 1-Nitro-5-hydroxy-6-glutathionyl-5,6-dihydronaphthalene (R07025, EC 2.5.1.18). Catalysed by glutathione S-transferase: 110460705, 110464160, 110461360, 110451393, 110452473, 110453794, 110465685, 110460129, 110461157, 110449441, 110457434, 110466835, 110453625, 110463332, 110447194, 110445558, 110445559, 110445896; prostaglandin-H2 D-isomerase / glutathione transferase: 110452991, 110440743, 110455047, 110466265, 110466267, 110466268, 110466278, 110466280, 110466284, 110455126, 110454932, 110463325, 110463331; glutathione S-transferase kappa 1: 110440526; glutathione S-transferase P: 110458275.
- 1-Nitronaphthalene-5,6-oxide => 1-Nitro-5-glutathionyl-6-hydroxy-5,6-dihydronaphthalene. 1-Nitronaphthalene-5,6-oxide + Glutathione <=> 1-Nitro-5-glutathionyl-6-hydroxy-5,6-dihydronaphthalene (R07026, EC 2.5.1.18). Catalysed by glutathione S-transferase: 110460705, 110464160, 110461360, 110451393, 110452473, 110453794, 110465685, 110460129, 110461157, 110449441, 110457434, 110466835, 110453625, 110463332, 110447194, 110445558, 110445559, 110445896; prostaglandin-H2 D-isomerase / glutathione transferase: 110452991, 110440743, 110455047, 110466265, 110466267, 110466268, 110466278, 110466280, 110466284, 110455126, 110454932, 110463325, 110463331; glutathione S-transferase kappa 1: 110440526; glutathione S-transferase P: 110458275.
- Bromobenzene-3,4-oxide => 3,4-Dihydro-3-hydroxy-4-S-glutathionyl bromobenzene. Bromobenzene-3,4-oxide + Glutathione <=> 3,4-Dihydro-3-hydroxy-4-S-glutathionyl bromobenzene (R07069, EC 2.5.1.18). Catalysed by glutathione S-transferase: 110460705, 110464160, 110461360, 110451393, 110452473, 110453794, 110465685, 110460129, 110461157, 110449441, 110457434, 110466835, 110453625, 110463332, 110447194, 110445558, 110445559, 110445896; prostaglandin-H2 D-isomerase / glutathione transferase: 110452991, 110440743, 110455047, 110466265, 110466267, 110466268, 110466278, 110466280, 110466284, 110455126, 110454932, 110463325, 110463331; glutathione S-transferase kappa 1: 110440526; glutathione S-transferase P: 110458275.
- Bromobenzene-2,3-oxide => 2,3-Dihydro-2-S-glutathionyl-3-hydroxy bromobenzene. Bromobenzene-2,3-oxide + Glutathione <=> 2,3-Dihydro-2-S-glutathionyl-3-hydroxy bromobenzene (R07070, EC 2.5.1.18). Catalysed by glutathione S-transferase: 110460705, 110464160, 110461360, 110451393, 110452473, 110453794, 110465685, 110460129, 110461157, 110449441, 110457434, 110466835, 110453625, 110463332, 110447194, 110445558, 110445559, 110445896; prostaglandin-H2 D-isomerase / glutathione transferase: 110452991, 110440743, 110455047, 110466265, 110466267, 110466268, 110466278, 110466280, 110466284, 110455126, 110454932, 110463325, 110463331; glutathione S-transferase kappa 1: 110440526; glutathione S-transferase P: 110458275.
- Benzo[a]pyrene-7,8-dihydrodiol => 7,8-Dihydro-7-hydroxy-8-S-glutathionyl-benzo[a]pyrene. Benzo[a]pyrene-7,8-dihydrodiol + Glutathione <=> 7,8-Dihydro-7-hydroxy-8-S-glutathionyl-benzo[a]pyrene + H2O (R07084, EC 2.5.1.18). Catalysed by glutathione S-transferase: 110460705, 110464160, 110461360, 110451393, 110452473, 110453794, 110465685, 110460129, 110461157, 110449441, 110457434, 110466835, 110453625, 110463332, 110447194, 110445558, 110445559, 110445896; prostaglandin-H2 D-isomerase / glutathione transferase: 110452991, 110440743, 110455047, 110466265, 110466267, 110466268, 110466278, 110466280, 110466284, 110455126, 110454932, 110463325, 110463331; glutathione S-transferase kappa 1: 110440526; glutathione S-transferase P: 110458275.
- Benzo[a]pyrene-4,5-oxide => 4,5-Dihydro-4-hydroxy-5-S-glutathionyl-benzo[a]pyrene. Benzo[a]pyrene-4,5-oxide + Glutathione <=> 4,5-Dihydro-4-hydroxy-5-S-glutathionyl-benzo[a]pyrene (R07083, EC 2.5.1.18). Catalysed by glutathione S-transferase: 110460705, 110464160, 110461360, 110451393, 110452473, 110453794, 110465685, 110460129, 110461157, 110449441, 110457434, 110466835, 110453625, 110463332, 110447194, 110445558, 110445559, 110445896; prostaglandin-H2 D-isomerase / glutathione transferase: 110452991, 110440743, 110455047, 110466265, 110466267, 110466268, 110466278, 110466280, 110466284, 110455126, 110454932, 110463325, 110463331; glutathione S-transferase kappa 1: 110440526; glutathione S-transferase P: 110458275.
- 2,2-Dichloroacetaldehyde => S-(2,2-Dichloro-1-hydroxy)ethyl glutathione. 2,2-Dichloroacetaldehyde + Glutathione <=> S-(2,2-Dichloro-1-hydroxy)ethyl glutathione (R07091, EC 2.5.1.18). Catalysed by glutathione S-transferase: 110460705, 110464160, 110461360, 110451393, 110452473, 110453794, 110465685, 110460129, 110461157, 110449441, 110457434, 110466835, 110453625, 110463332, 110447194, 110445558, 110445559, 110445896; prostaglandin-H2 D-isomerase / glutathione transferase: 110452991, 110440743, 110455047, 110466265, 110466267, 110466268, 110466278, 110466280, 110466284, 110455126, 110454932, 110463325, 110463331; glutathione S-transferase kappa 1: 110440526; glutathione S-transferase P: 110458275.
- 1,1-Dichloroethylene epoxide => 2-(S-Glutathionyl)acetyl chloride. 1,1-Dichloroethylene epoxide + Glutathione <=> 2-(S-Glutathionyl)acetyl chloride + Hydrochloric acid (R07092, EC 2.5.1.18). Catalysed by glutathione S-transferase: 110460705, 110464160, 110461360, 110451393, 110452473, 110453794, 110465685, 110460129, 110461157, 110449441, 110457434, 110466835, 110453625, 110463332, 110447194, 110445558, 110445559, 110445896; prostaglandin-H2 D-isomerase / glutathione transferase: 110452991, 110440743, 110455047, 110466265, 110466267, 110466268, 110466278, 110466280, 110466284, 110455126, 110454932, 110463325, 110463331; glutathione S-transferase kappa 1: 110440526; glutathione S-transferase P: 110458275.
- 2-(S-Glutathionyl)acetyl chloride => 2-(S-Glutathionyl)acetyl glutathione. 2-(S-Glutathionyl)acetyl chloride + Glutathione <=> 2-(S-Glutathionyl)acetyl glutathione + Hydrochloric acid (R07094, EC 2.5.1.18). Catalysed by glutathione S-transferase: 110460705, 110464160, 110461360, 110451393, 110452473, 110453794, 110465685, 110460129, 110461157, 110449441, 110457434, 110466835, 110453625, 110463332, 110447194, 110445558, 110445559, 110445896; prostaglandin-H2 D-isomerase / glutathione transferase: 110452991, 110440743, 110455047, 110466265, 110466267, 110466268, 110466278, 110466280, 110466284, 110455126, 110454932, 110463325, 110463331; glutathione S-transferase kappa 1: 110440526; glutathione S-transferase P: 110458275.
- Chloroacetyl chloride => S-(2-Chloroacetyl)glutathione. Chloroacetyl chloride + Glutathione <=> S-(2-Chloroacetyl)glutathione + Hydrochloric acid (R07093, EC 2.5.1.18). Catalysed by glutathione S-transferase: 110460705, 110464160, 110461360, 110451393, 110452473, 110453794, 110465685, 110460129, 110461157, 110449441, 110457434, 110466835, 110453625, 110463332, 110447194, 110445558, 110445559, 110445896; prostaglandin-H2 D-isomerase / glutathione transferase: 110452991, 110440743, 110455047, 110466265, 110466267, 110466268, 110466278, 110466280, 110466284, 110455126, 110454932, 110463325, 110463331; glutathione S-transferase kappa 1: 110440526; glutathione S-transferase P: 110458275.
- Chloral hydrate => Trichloroethanol. Chloral hydrate + NADH + H+ <=> Trichloroethanol + NAD+ + H2O (R07105, EC 1.1.1.1). Catalysed by S-(hydroxymethyl)glutathione dehydrogenase / alcohol dehydrogenase: 110465605.
- Trichloroethanol <=> Trichloroethanol glucuronide. Trichloroethanol + UDP-glucuronate <=> Trichloroethanol glucuronide + UDP (R07106, EC 2.4.1.17). Catalysed by glucuronosyltransferase: 110459832, 110455290, 110455291.
- Trichloroethene => S-(1,2-Dichlorovinyl)glutathione. Trichloroethene + Glutathione <=> S-(1,2-Dichlorovinyl)glutathione + Hydrochloric acid (R07100, EC 2.5.1.18). Catalysed by glutathione S-transferase: 110460705, 110464160, 110461360, 110451393, 110452473, 110453794, 110465685, 110460129, 110461157, 110449441, 110457434, 110466835, 110453625, 110463332, 110447194, 110445558, 110445559, 110445896; prostaglandin-H2 D-isomerase / glutathione transferase: 110452991, 110440743, 110455047, 110466265, 110466267, 110466268, 110466278, 110466280, 110466284, 110455126, 110454932, 110463325, 110463331; glutathione S-transferase kappa 1: 110440526; glutathione S-transferase P: 110458275.
- 2-Bromoacetaldehyde => S-(Formylmethyl)glutathione. 2-Bromoacetaldehyde + Glutathione <=> S-(Formylmethyl)glutathione + Hydrobromic acid (R07116, EC 2.5.1.18). Catalysed by glutathione S-transferase: 110460705, 110464160, 110461360, 110451393, 110452473, 110453794, 110465685, 110460129, 110461157, 110449441, 110457434, 110466835, 110453625, 110463332, 110447194, 110445558, 110445559, 110445896; prostaglandin-H2 D-isomerase / glutathione transferase: 110452991, 110440743, 110455047, 110466265, 110466267, 110466268, 110466278, 110466280, 110466284, 110455126, 110454932, 110463325, 110463331; glutathione S-transferase kappa 1: 110440526; glutathione S-transferase P: 110458275.
- 1,2-Dibromoethane => Glutathione episulfonium ion. 1,2-Dibromoethane + Glutathione + H+ <=> Glutathione episulfonium ion + 2 Hydrobromic acid (R07113, EC 2.5.1.18). Catalysed by glutathione S-transferase: 110460705, 110464160, 110461360, 110451393, 110452473, 110453794, 110465685, 110460129, 110461157, 110449441, 110457434, 110466835, 110453625, 110463332, 110447194, 110445558, 110445559, 110445896; prostaglandin-H2 D-isomerase / glutathione transferase: 110452991, 110440743, 110455047, 110466265, 110466267, 110466268, 110466278, 110466280, 110466284, 110455126, 110454932, 110463325, 110463331; glutathione S-transferase kappa 1: 110440526; glutathione S-transferase P: 110458275.
- Aflatoxin B1-exo-8,9-epoxide => Aflatoxin B1exo-8,9-epoxide-GSH. Aflatoxin B1-exo-8,9-epoxide + Glutathione <=> Aflatoxin B1exo-8,9-epoxide-GSH (R09409, EC 2.5.1.18). Catalysed by glutathione S-transferase: 110460705, 110464160, 110461360, 110451393, 110452473, 110453794, 110465685, 110460129, 110461157, 110449441, 110457434, 110466835, 110453625, 110463332, 110447194, 110445558, 110445559, 110445896; prostaglandin-H2 D-isomerase / glutathione transferase: 110452991, 110440743, 110455047, 110466265, 110466267, 110466268, 110466278, 110466280, 110466284, 110455126, 110454932, 110463325, 110463331; glutathione S-transferase kappa 1: 110440526; glutathione S-transferase P: 110458275.
- 4-(N-Nitrosomethylamino)-1-(3-pyridyl)-1-butanone => 4-(Methylnitrosamino)-1-(3-pyridyl)-1-butanol. 4-(N-Nitrosomethylamino)-1-(3-pyridyl)-1-butanone + NADPH + H+ <=> 4-(Methylnitrosamino)-1-(3-pyridyl)-1-butanol + NADP+ (R09420, EC 1.1.1.146, 1.1.1.184). Catalysed by carbonyl reductase 1: 110449544, 110449545, 110449546, 110458931, 110466215, 110466238, 110466244, 110466251; corticosteroid 11-beta-dehydrogenase isozyme 1: 110457323, 110463419.
- Links 4-(Methylnitrosamino)-1-(3-pyridyl)-1-butanol and 4-(Methylnitrosamino)-1-(3-pyridyl)-1-butanol glucuronide. 4-(Methylnitrosamino)-1-(3-pyridyl)-1-butanol + UDP-glucuronate <=> 4-(Methylnitrosamino)-1-(3-pyridyl)-1-butanol glucuronide + UDP (R09426, EC 2.4.1.17). Catalysed by glucuronosyltransferase: 110459832, 110455290, 110455291.
- Links 4-(Methylnitrosamino)-1-(3-pyridyl)-1-butanol and NNAL-N-glucuronide. 4-(Methylnitrosamino)-1-(3-pyridyl)-1-butanol + UDP-glucuronate <=> NNAL-N-glucuronide + UDP (R09427, EC 2.4.1.17). Catalysed by glucuronosyltransferase: 110459832, 110455290, 110455291.
